# Selenocompound metabolism - Hoylesella buccalis
KEGG pathway pbuc00450
Organism: Hoylesella buccalis (Prokaryotes > Bacteria > Bacteroidota > Hoylesella)
Projected from a reference pathway through KEGG orthologs, so not all of it need apply to this organism.
Class: Metabolism > Metabolism of other amino acids

Reactions:
  L-Selenocysteine => L-Alanine + Hydrogen selenide. L-Selenocysteine + Reduced acceptor <=> Hydrogen selenide + L-Alanine + Acceptor (R03599, EC 4.4.1.16). Catalysed by cysteine desulfurase / selenocysteine lyase: LK429_05395.
  L-Selenocystathionine => Selenohomocysteine. L-Selenocystathionine + H2O <=> Selenohomocysteine + Ammonia + Pyruvate (R04941, EC 4.4.1.13). Catalysed by cysteine-S-conjugate beta-lyase: LK429_02845.
  L-Selenomethionine => Selenomethionyl-tRNA(Met). ATP + L-Selenomethionine + tRNA(Met) <=> AMP + Diphosphate + Selenomethionyl-tRNA(Met) (R04773, EC 6.1.1.10). Catalysed by methionyl-tRNA synthetase: metG (LK429_03865).
  Selenite => Hydrogen selenide. Hydrogen selenide + 3 NADP+ + 3 H2O <=> Selenite + 3 NADPH + 5 H+ (R03596, EC 1.8.1.9). Catalysed by thioredoxin reductase (NADPH): trxB (LK429_01615).
  Methylselenic acid => Methaneselenol. 2 NADPH + 2 H+ + Methylselenic acid <=> 2 NADP+ + 2 H2O + Methaneselenol (R09372, EC 1.8.1.9). Catalysed by thioredoxin reductase (NADPH): trxB.
